Metabolic network rhea_CAMJE of Campylobacter jejuni subsp. jejuni serotype O:2 (strain ATCC 700819 / NCTC 11168): one group of reactions.

- phosphoserine transaminase: 2-oxoglutarate + 4-(phosphooxy)-L-threonine <=> (R)-3-hydroxy-2-oxo-4-phosphooxybutanoate + L-glutamate [generic compartment 1]. Genes: serC
- pyridoxine 5'-phosphate synthase: 3-amino-2-oxopropyl phosphate + 1-deoxy-D-xylulose 5-phosphate <=> H(+) + pyridoxine 5'-phosphate + phosphate + 2 H2O [generic compartment 1]. Genes: pdxJ
- UDP-4-amino-4,6-dideoxy-N-acetyl-beta-L-altrosamine transaminase: UDP-4-amino-4,6-dideoxy-N-acetyl-beta-L-altrosamine + 2-oxoglutarate <=> UDP-2-acetamido-2,6-dideoxy-beta-L-arabino-hex-4-ulose + L-glutamate [generic compartment 1]. Genes: pseC
- UDP-N-acetylbacillosamine transaminase: UDP-N-acetylbacillosamine + 2-oxoglutarate <=> L-glutamate + UDP-2-acetamido-2,6-dideoxy-alpha-D-xylo-hex-4-ulose [generic compartment 1]. Genes: pglE
- glutamine--fructose-6-phosphate transaminase (isomerizing): beta-D-fructose 6-phosphate + L-glutamine <=> alpha-D-glucosamine 6-phosphate + L-glutamate [generic compartment 1]. Genes: glmS
- phosphoserine transaminase: O-phospho-L-serine + 2-oxoglutarate <=> 3-phosphooxypyruvate + L-glutamate [generic compartment 1]. Genes: serC
- acetylornithine transaminase: N-acetyl-L-glutamate 5-semialdehyde + L-glutamate <=> 2-oxoglutarate + N(2)-acetyl-L-ornithine [generic compartment 1]. Genes: argD
- histidinol-phosphate transaminase: 2-oxoglutarate + L-histidinol phosphate <=> 3-(imidazol-4-yl)-2-oxopropyl phosphate + L-glutamate [generic compartment 1]. Genes: hisC

Group: Transferases: transferring nitrogenous groups (EC 2.6)
